Lysine metabolism in Dietzia maris DSM 43672
Subsystem of EMBL GEMs Dietzia maris DSM 43672, a genome-scale metabolic model of Dietzia maris DSM 43672. It holds 6 reactions and 5 genes.
The model file names no subsystems; reactions are grouped by the subsystem or pathway that their identifiers have in BiGG, VMH, KEGG or MetaCyc, so a group may be only a fragment of its pathway.

1. Lysine oxygenase, EC 1.13.12.2
   L-Lysine + O2 -> CO2 + H+ + H2O + 5-Aminopentanamide  (cytosol)

2. APENTAMAH, EC 3.5.1.30
   H2O + 5-Aminopentanamide -> 5-Aminopentanoate + Ammonia  (cytosol)
   Genes: WP_061913876.1

3. 5-aminopentanoate:2-oxoglutarate aminotransferase, EC 2.6.1.48
   2-Oxoglutarate + 5-Aminopentanoate <-> L-Glutamate + 5-Oxopentanoate  (cytosol)
   Genes: WP_063935331.1

4. Glutarate-semialdehyde:NAD+ oxidoreductase, EC 1.2.1.20
   H2O + Nicotinamide adenine dinucleotide + 5-Oxopentanoate -> 2 H+ + Nicotinamide adenine dinucleotide - reduced + Glutarate  (cytosol)
   Genes: WP_007628711.1 or WP_061228312.1 or WP_063935330.1

5. Glutaryl-CoA synthetase, EC 6.2.1.6
   ATP + Coenzyme A + Glutarate -> ADP + Phosphate + Glutaryl-CoA  (cytosol)

6. Glutaryl-CoA dehydrogenase (citosol), EC 1.3.99.7
   Flavin adenine dinucleotide oxidized + H+ + Glutaryl-CoA -> Crotonoyl-CoA + CO2 + Flavin adenine dinucleotide reduced  (cytosol)